One subsystem of Roseitalea-porphyridii (paromita98/RECONSTRUCTION-OF-GENOME-SCALE-METABOLIC-MODEL), a genome-scale metabolic model of Roseitalea porphyridii: 70 reactions and 8 genes.

- CoA + 3-Oxoadipyl-CoA => Acetyl-CoA + Succinyl-CoA in the cytosol. Succinyl-CoA:acetyl-CoA C-acyltransferase (EC 2.3.1.9, 2.3.1.16), no gene assigned.
- Acetyl-CoA + Propionyl-CoA <=> CoA + 2-Methylacetoacetyl-CoA in the cytosol. acetyl-CoA:propanoyl-CoA 2-C-acetyltransferase (EC 2.3.1.9, 2.3.1.16), no gene assigned.
- NAD + 2-methyl-3-hydroxy-butyryl-CoA <=> H+ + NADH + 2-Methylacetoacetyl-CoA in the cytosol. (2S,3S)-3-hydroxy-2-methylbutanoyl-CoA:NAD+ oxidoreductase (EC 1.1.1.178), encoded by NZ_CP036532_1_906155_906739.
- NAD + 3-Hydroxy-2-methyl-butyryl-CoA <=> 2 H+ + NADH + 2-Methylacetoacetyl-CoA in the cytosol. 3-hydroxy-2-methylbutyryl-CoA-dehydrogenase (EC 1.1.1.178), encoded by NZ_CP036532_1_906155_906739.
- Acetyl-CoA + Butyryl-CoA <=> CoA + 3-Oxohexanoyl-CoA in the cytosol. butanoyl-CoA:acetyl-CoA C-butanoyltransferase (EC 2.3.1.9, 2.3.1.16), no gene assigned.
- NAD + (S)-Hydroxyhexanoyl-CoA <=> H+ + NADH + 3-Oxohexanoyl-CoA in the cytosol. (S)-Hydroxyhexanoyl-CoA:NAD+ oxidoreductase (EC 1.1.1.35), encoded by NZ_CP036532_1_2273788_2271812 or NZ_CP036532_1_379299_381452.
- Acetyl-CoA + Octanoyl-CoA <=> CoA + 3-Oxodecanoyl-CoA in the cytosol. Octanoyl-CoA:acetyl-CoA C-acyltransferase (EC 2.3.1.9, 2.3.1.16), no gene assigned.
- NAD + (S)-Hydroxydecanoyl-CoA <=> H+ + NADH + 3-Oxodecanoyl-CoA in the cytosol. (S)-Hydroxydecanoyl-CoA:NAD+ oxidoreductase (EC 1.1.1.35), encoded by NZ_CP036532_1_2273788_2271812 or NZ_CP036532_1_379299_381452.
- Acetyl-CoA + Myristoyl-CoA <=> CoA + 3-Oxopalmitoyl-CoA in the cytosol. myristoyl-CoA:acetylCoA C-myristoyltransferase (EC 2.3.1.9, 2.3.1.16), no gene assigned.
- NAD + (S)-3-Hydroxyhexadecanoyl-CoA <=> H+ + NADH + 3-Oxopalmitoyl-CoA in the cytosol. (S)-3-Hydroxyhexadecanoyl-CoA:NAD+ oxidoreductase (EC 1.1.1.35), encoded by NZ_CP036532_1_2273788_2271812 or NZ_CP036532_1_379299_381452.
- Acetyl-CoA + Decanoyl-CoA <=> CoA + 3-Oxododecanoyl-CoA in the cytosol. Decanoyl-CoA:acetyl-CoA C-acyltransferase (EC 2.3.1.9, 2.3.1.16), no gene assigned.
- NAD + (S)-3-Hydroxydodecanoyl-CoA <=> H+ + NADH + 3-Oxododecanoyl-CoA in the cytosol. (S)-3-Hydroxydodecanoyl-CoA:NAD+ oxidoreductase (EC 1.1.1.35), encoded by NZ_CP036532_1_2273788_2271812 or NZ_CP036532_1_379299_381452.
- Acetyl-CoA + Hexanoyl-CoA <=> CoA + 3-Oxooctanoyl-CoA in the cytosol. Hexanoyl-CoA:acetyl-CoA C-acyltransferase (EC 2.3.1.9, 2.3.1.16), no gene assigned.
- NAD + (S)-Hydroxyoctanoyl-CoA <=> H+ + NADH + 3-Oxooctanoyl-CoA in the cytosol. (S)-Hydroxyoctanoyl-CoA:NAD+ oxidoreductase (EC 1.1.1.35), encoded by NZ_CP036532_1_2273788_2271812 or NZ_CP036532_1_379299_381452.
- CoA + Benzoyl acetyl-CoA <=> H+ + Acetyl-CoA + Benzoyl-CoA in the cytosol. rxn03796 (EC 2.3.1.9, 2.3.1.16), no gene assigned.
- Acetyl-CoA + Acyl-CoA <=> CoA + 3-Oxoacyl-CoA in the cytosol. Acyl-CoA:acetyl-CoA C-acyltransferase (EC 2.3.1.9, 2.3.1.16), no gene assigned.
- NAD + (S)-3-Hydroxyacyl-CoA <=> H+ + NADH + 3-Oxoacyl-CoA in the cytosol. (3S)-3-Hydroxyacyl-CoA:NAD+ oxidoreductase (EC 1.1.1.35), encoded by NZ_CP036532_1_2273788_2271812 or NZ_CP036532_1_379299_381452.
- Acetyl-CoA + Lauroyl-CoA <=> CoA + 3-Oxotetradecanoyl-CoA in the cytosol. Lauroyl-CoA:acetyl-CoA C-acyltransferase (EC 2.3.1.9, 2.3.1.16), no gene assigned.
- H+ + NADH + 3-Oxotetradecanoyl-CoA => NAD + (S)-3-Hydroxytetradecanoyl-CoA in the cytosol. (S)-3-Hydroxytetradecanoyl-CoA:NAD+ oxidoreductase (EC 1.1.1.35), encoded by NZ_CP036532_1_2273788_2271812 or NZ_CP036532_1_379299_381452.
- (S)-3-Hydroxytetradecanoyl-CoA <=> H2O + (2E)-Tetradecenoyl-CoA in the cytosol. (S)-3-Hydroxytetradecanoyl-CoA hydro-lyase (EC 4.2.1.17), encoded by NZ_CP036532_1_2273782_2271833 or NZ_CP036532_1_379266_381437.
- H+ + FAD + Myristoyl-CoA <=> FADH2 + (2E)-Tetradecenoyl-CoA in the cytosol. Tetradecanoyl-CoA:(acceptor) 2,3-oxidoreductase (EC 1.3.8.8), encoded by NZ_CP036532_1_374310_376103 or NZ_CP036532_1_976013_977404.
- Acetyl-CoA + OPC6-CoA <=> CoA + 3-Oxo-OPC8-CoA in the cytosol. rxn07681 (EC 2.3.1.9, 2.3.1.16), no gene assigned.
- NAD + 3-Hydroxy-OPC8-CoA <=> H+ + NADH + 3-Oxo-OPC8-CoA in the cytosol. rxn07680 (EC 1.1.1.35), encoded by NZ_CP036532_1_2273788_2271812 or NZ_CP036532_1_379299_381452.
- Acetyl-CoA + OPC4-CoA <=> CoA + 3-Oxo-OPC6-CoA in the cytosol. rxn07685 (EC 2.3.1.9, 2.3.1.16), no gene assigned.
- NAD + 3-Hydroxy-OPC6-CoA <=> H+ + NADH + 3-Oxo-OPC6-CoA in the cytosol. rxn07684 (EC 1.1.1.35), encoded by NZ_CP036532_1_2273788_2271812 or NZ_CP036532_1_379299_381452.
- Acetyl-CoA + (+)-7-Isojasmonic acid CoA <=> CoA + 3-Oxo-OPC4-CoA in the cytosol. rxn07689 (EC 2.3.1.9, 2.3.1.16), no gene assigned.
- NAD + 3-Hydroxy-OPC4-CoA <=> H+ + NADH + 3-Oxo-OPC4-CoA in the cytosol. rxn07688 (EC 1.1.1.35), encoded by NZ_CP036532_1_2273788_2271812 or NZ_CP036532_1_379299_381452.
- Acetyl-CoA + (4Z,7Z,10Z,13Z,16Z,19Z)-Docosahexaenoyl-CoA <=> CoA + (6Z,9Z,12Z,15Z,18Z,21Z)-3-Oxotetracosahexa-6,9,12,15,18,21-enoyl-CoA in the cytosol. rxn07727 (EC 2.3.1.9, 2.3.1.16), no gene assigned.
- Acetyl-CoA + (4Z,7Z,10Z,13Z,16Z)-Docosapentaenoyl-CoA <=> CoA + (6Z,9Z,12Z,15Z,18Z)-3-Oxotetracosapenta-6,9,12,15,18-enoyl-CoA in the cytosol. rxn07743 (EC 2.3.1.9, 2.3.1.16), no gene assigned.
- CoA + 7-Methyl-3-oxo-6-octenoyl-CoA <=> Acetyl-CoA + 5-Methylhex-4-enoyl-CoA in the cytosol. 7-methyl-3-oxo-6-octenoyl-CoA:acetyl-CoA C-acyltransferase (EC 2.3.1.9, 2.3.1.16), no gene assigned.
- CoA + 5-Methyl-3-oxo-4-hexenoyl-CoA <=> H+ + Acetyl-CoA + Dimethylacryloyl-CoA in the cytosol. 3-methylcrotonyl-CoA:acetyl-CoA C-acyltransferase (EC 2.3.1.9, 2.3.1.16), no gene assigned.
- 3-Hydroxyisovaleryl-CoA <=> H2O + H+ + Dimethylacryloyl-CoA in the cytosol. 3-Hydroxyisopentyl-CoA hydro-lyase (EC 4.2.1.17), encoded by NZ_CP036532_1_2273782_2271833 or NZ_CP036532_1_379266_381437.
- ATP + CoA + Butyrate => PPi + H+ + AMP + Butyryl-CoA in the cytosol. Butanoate:CoA ligase (AMP-forming) (EC 6.2.1.3), no gene assigned.
- NAD + (S)-3-Hydroxybutyryl-CoA <=> H+ + NADH + Acetoacetyl-CoA in the cytosol. (S)-3-Hydroxybutanoyl-CoA:NAD+ oxidoreductase (EC 1.1.1.35), encoded by NZ_CP036532_1_2273788_2271812 or NZ_CP036532_1_379299_381452.
- 3-Hydroxypropanoyl-CoA <=> H2O + Acrylyl-CoA in the cytosol. 3-Hydroxypropionyl-CoA hydro-lyase (EC 4.2.1.17), encoded by NZ_CP036532_1_2273782_2271833 or NZ_CP036532_1_379266_381437.
- H+ + FAD + Octanoyl-CoA <=> FADH2 + (2E)-Octenoyl-CoA in the cytosol. Octanoyl-CoA:oxygen 2-oxidoreductase (EC 1.3.8.8), encoded by NZ_CP036532_1_374310_376103 or NZ_CP036532_1_976013_977404.
- (S)-Hydroxyoctanoyl-CoA <=> H2O + (2E)-Octenoyl-CoA in the cytosol. (S)-Hydroxyoctanoyl-CoA hydro-lyase (EC 4.2.1.17), encoded by NZ_CP036532_1_2273782_2271833 or NZ_CP036532_1_379266_381437.
- H+ + FAD + Lauroyl-CoA <=> FADH2 + (2E)-Dodecenoyl-CoA in the cytosol. Lauroyl-CoA:(acceptor) 2,3-oxidoreductase (EC 1.3.8.8), encoded by NZ_CP036532_1_374310_376103 or NZ_CP036532_1_976013_977404.
- (S)-3-Hydroxydodecanoyl-CoA <=> H2O + (2E)-Dodecenoyl-CoA in the cytosol. (S)-3-Hydroxydodecanoyl-CoA hydro-lyase (EC 4.2.1.17), encoded by NZ_CP036532_1_2273782_2271833 or NZ_CP036532_1_379266_381437.
- 2-methyl-3-hydroxy-butyryl-CoA <=> H2O + Tiglyl-CoA in the cytosol. (2S,3S)-3-Hydroxy-2-methylbutanoyl-CoA hydro-liase (EC 4.2.1.17), encoded by NZ_CP036532_1_2273782_2271833 or NZ_CP036532_1_379266_381437.
- H+ + NADH + Tiglyl-CoA => NAD + 2-Methylbutyryl-CoA in the cytosol. 2-methyl-branched-chain-acyl-CoA:NAD+ 2-oxidoreductase (EC 1.3.8.5, 1.3.1.52), no gene assigned.
- H2O + H+ + Tiglyl-CoA <=> 3-Hydroxy-2-methyl-butyryl-CoA in the cytosol. Enoyl-CoA-hydratase-1 (EC 4.2.1.17), encoded by NZ_CP036532_1_2273782_2271833 or NZ_CP036532_1_379266_381437.
- H2O + Methacrylyl-CoA <=> (S)-3-Hydroxyisobutyryl-CoA in the cytosol. (S)-3-Hydroxyisobutyryl-CoA hydro-lyase (EC 4.2.1.17), encoded by NZ_CP036532_1_2273782_2271833 or NZ_CP036532_1_379266_381437.
- (S)-3-Hydroxyhexadecanoyl-CoA <=> H2O + (2E)-Hexadecenoyl-CoA in the cytosol. (S)-3-Hydroxyhexadecanoyl-CoA hydro-lyase (EC 4.2.1.17), encoded by NZ_CP036532_1_2273782_2271833 or NZ_CP036532_1_379266_381437.
- (S)-Hydroxydecanoyl-CoA <=> H2O + (2E)-Decenoyl-CoA in the cytosol. (S)-Hydroxydecanoyl-CoA hydro-lyase (EC 4.2.1.17), encoded by NZ_CP036532_1_2273782_2271833 or NZ_CP036532_1_379266_381437.
- H+ + FAD + Decanoyl-CoA <=> FADH2 + (2E)-Decenoyl-CoA in the cytosol. Decanoyl-CoA:(acceptor) 2,3-oxidoreductase (EC 1.3.8.8), encoded by NZ_CP036532_1_374310_376103 or NZ_CP036532_1_976013_977404.
- (S)-Hydroxyhexanoyl-CoA <=> H2O + (2E)-Hexenoyl-CoA in the cytosol. (S)-Hydroxyhexanoyl-CoA hydro-lyase (EC 4.2.1.17), encoded by NZ_CP036532_1_2273782_2271833 or NZ_CP036532_1_379266_381437.
- H+ + FAD + Hexanoyl-CoA <=> FADH2 + (2E)-Hexenoyl-CoA in the cytosol. Hexanoyl-CoA:(acceptor) 2,3-oxidoreductase (EC 1.3.8.8), encoded by NZ_CP036532_1_374310_376103 or NZ_CP036532_1_976013_977404.
- NAD + 3alpha,7alpha,24-Trihydroxy-5beta-cholestanoyl-CoA <=> H+ + NADH + 3alpha,7alpha-Dihydroxy-5beta-24-oxocholestanoyl-CoA in the cytosol. 3alpha,7alpha,24-trihydroxy-5beta-cholestanoyl-CoA:NAD+ oxidoreductase (EC 1.1.1.35), encoded by NZ_CP036532_1_2273788_2271812 or NZ_CP036532_1_379299_381452.
- CoA + 3alpha,7alpha-Dihydroxy-5beta-24-oxocholestanoyl-CoA => Propionyl-CoA + Chenodeoxyglycocholoyl-CoA in the cytosol. acetyl-CoA C-acyltransferase, putative / 3-ketoacyl-CoA thiolase, putative (EC 2.3.1.9, 2.3.1.16), no gene assigned.
- NAD + 3alpha,7alpha,12alpha,24-Tetrahydroxy-5beta-cholestanoyl-CoA <=> H+ + NADH + 3alpha,7alpha,12alpha-Trihydroxy-5beta-24-oxocholestanoyl-CoA in the cytosol. 3alpha,7alpha,12alpha,24-tetrahydroxy-5beta-cholestanoyl-CoA:NAD+ oxidoreductase (EC 1.1.1.35), encoded by NZ_CP036532_1_2273788_2271812 or NZ_CP036532_1_379299_381452.
- NAD + (24R,25R)-3alpha,7alpha,12alpha,24-Tetrahydroxy-5beta-cholestan-26- oyl-CoA <=> H+ + NADH + 3alpha,7alpha,12alpha-Trihydroxy-5beta-24-oxocholestanoyl-CoA in the cytosol. 3alpha,7alpha,12alpha,24-tetrahydroxy-5beta-cholestanoyl-CoA:NAD+ oxidoreductase (EC 1.1.1.35), encoded by NZ_CP036532_1_2273788_2271812 or NZ_CP036532_1_379299_381452.
- NAD + (Hydroxymethylphenyl)succinyl-CoA <=> H+ + NADH + Benzoylsuccinyl-CoA in the cytosol. (3S)-3-Hydroxyacyl-CoA:NAD+ oxidoreductase (EC 1.1.1.35), encoded by NZ_CP036532_1_2273788_2271812 or NZ_CP036532_1_379299_381452.
- H2O + cis-2-Methyl-5-isopropylhexa-2,5-dienoyl-CoA <=> 3-Hydroxy-2,6-dimethyl-5-methylene-heptanoyl-CoA in the cytosol. cis-2-Methyl-5-isopropylhexa-2,5-dienoyl-CoA hydro-lyase (EC 4.2.1.17), encoded by NZ_CP036532_1_2273782_2271833 or NZ_CP036532_1_379266_381437.
- H2O + trans-2-Methyl-5-isopropylhexa-2,5-dienoyl-CoA <=> 3-Hydroxy-2,6-dimethyl-5-methylene-heptanoyl-CoA in the cytosol. trans-2-Methyl-5-isopropylhexa-2,5-dienoyl-CoA hydro-lyase (EC 4.2.1.17), encoded by NZ_CP036532_1_2273782_2271833 or NZ_CP036532_1_379266_381437.
- H+ + NADH + 3-Oxoadipyl-CoA => NAD + (3S)-3-Hydroxyadipyl-CoA in the cytosol. (S)-3-hydroxyacyl-CoA:NAD+ oxidoreductase (EC 1.1.1.35), encoded by NZ_CP036532_1_2273788_2271812 or NZ_CP036532_1_379299_381452.
- H2O + 5-Carboxy-2-pentenoyl-CoA <=> H+ + (3S)-3-Hydroxyadipyl-CoA in the cytosol. (3S)-3-hydroxyacyl-CoA hydro-lyase (EC 4.2.1.17), encoded by NZ_CP036532_1_2273782_2271833 or NZ_CP036532_1_379266_381437.
- (S)-3-Hydroxyacyl-CoA <=> H2O + trans-2-Enoyl-CoA in the cytosol. (3S)-3-Hydroxyacyl-CoA hydro-lyase (EC 4.2.1.17), encoded by NZ_CP036532_1_2273782_2271833 or NZ_CP036532_1_379266_381437.
- (R)-3-Hydroxyacyl-CoA <=> H2O + cis-2,3-Dehydroacyl-CoA in the cytosol. (3R)-3-Hydroxyacyl-CoA hydro-lyase (EC 4.2.1.17), encoded by NZ_CP036532_1_2273782_2271833 or NZ_CP036532_1_379266_381437.
- 3-Hydroxy-OPC8-CoA <=> H2O + trans-2-Enoyl-OPC8-CoA in the cytosol. rxn07679 (EC 4.2.1.17), encoded by NZ_CP036532_1_2273782_2271833 or NZ_CP036532_1_379266_381437.
- 3-Hydroxy-OPC6-CoA <=> H2O + trans-2-Enoyl-OPC6-CoA in the cytosol. rxn07683 (EC 4.2.1.17), encoded by NZ_CP036532_1_2273782_2271833 or NZ_CP036532_1_379266_381437.
- 3-Hydroxy-OPC4-CoA <=> H2O + trans-2-Enoyl-OPC4-CoA in the cytosol. rxn07687 (EC 4.2.1.17), encoded by NZ_CP036532_1_2273782_2271833 or NZ_CP036532_1_379266_381437.
- H2O + (2E)-5-Methylhexa-2,4-dienoyl-CoA <=> 3-Hydroxy-5-methylhex-4-enoyl-CoA in the cytosol. 3-hydroxy-5-methylhex-4-enoyl-CoA hydro-lyase (EC 4.2.1.17), encoded by NZ_CP036532_1_2273782_2271833 or NZ_CP036532_1_379266_381437.
- NAD + 3-Hydroxy-5-methylhex-4-enoyl-CoA <=> H+ + NADH + 5-Methyl-3-oxo-4-hexenoyl-CoA in the cytosol. 3-hydroxy-5-methylhex-4-enoyl-CoA:NAD+ oxidoreductase (EC 1.1.1.35), encoded by NZ_CP036532_1_2273788_2271812 or NZ_CP036532_1_379299_381452.
- (S)-3-Hydroxyoctadecanoyl-CoA <=> H2O + (2E)-Octadecenoyl-CoA in the cytosol. 3-hydroxyacyl-CoA dehydratase (3-hydroxyoctadecanoyl-CoA) (EC 4.2.1.17), encoded by NZ_CP036532_1_2273782_2271833 or NZ_CP036532_1_379266_381437.
- NAD + (S)-3-Hydroxyoctadecanoyl-CoA => H+ + NADH + 3-Oxostearoyl-CoA in the cytosol. 3-hydroxyacyl-CoA dehydrogenase (3-oxooctadecanoyl-CoA) (EC 1.1.1.35), encoded by NZ_CP036532_1_2273788_2271812 or NZ_CP036532_1_379299_381452.
- CoA + 3-Oxostearoyl-CoA => H+ + Acetyl-CoA + Palmitoyl-CoA in the cytosol. 3-ketoacyl-CoA thiolase (EC 2.3.1.9, 2.3.1.16), no gene assigned.
- H+ + FAD + Palmitoyl-CoA => FADH2 + (2E)-Hexadecenoyl-CoA in the cytosol. Palmitoyl-CoA:oxygen 2-oxidoreductase (EC 1.3.8.8), encoded by NZ_CP036532_1_374310_376103 or NZ_CP036532_1_976013_977404.
- H2O + H+ + Methacrylyl-CoA <=> 3-Hydroxyisobutyryl-CoA in the cytosol. Enoyl-CoA hydratase (EC 4.2.1.17), encoded by NZ_CP036532_1_2273782_2271833 or NZ_CP036532_1_379266_381437.
- NAD + (2R)-3-hydroxy-2-methylpropanoate <=> H+ + NADH + (2S)-2-methyl-3-oxopropanoate in the cytosol. 3-Hydroxy-2-methylpropanoate:NAD+ oxidoreductase (EC 1.1.1.35), encoded by NZ_CP036532_1_2273788_2271812 or NZ_CP036532_1_379299_381452 or NZ_CP036532_1_904316_905152.

Genes: NZ_CP036532_1_374310_376103, NZ_CP036532_1_976013_977404, NZ_CP036532_1_2273788_2271812, NZ_CP036532_1_379299_381452, NZ_CP036532_1_2273782_2271833, NZ_CP036532_1_379266_381437, NZ_CP036532_1_906155_906739, NZ_CP036532_1_904316_905152

Subsystem: 2-methyl-branched fatty acid beta-oxidation